(R)-pantothenate biosynthesis in Rhodohalobacter mucosus

Class: Cofactor biosynthesis. Proteins placed by automatic annotation (unreviewed entries).

Sub-pathway: (R)-pantoate from 3-methyl-2-oxobutanoate
Step 1 of 2: 3-methyl-2-oxobutanoate hydroxymethyltransferase (EC 2.1.2.11). Genes: panB (DDZ15_10615, A0A316TRJ0)
  (6R)-5,10-methylene-5,6,7,8-tetrahydrofolate + 3-methyl-2-oxobutanoate + H2O = 2-dehydropantoate + (6S)-5,6,7,8-tetrahydrofolate [RHEA:11824]

Sub-pathway: beta-alanine from L-aspartate
Step 1 of 1: aspartate 1-decarboxylase (EC 4.1.1.11). Genes: panD (DDZ15_13550, A0A316TP86)
  L-aspartate + H(+) = beta-alanine + CO2 [RHEA:19497]

Sub-pathway: (R)-pantothenate from (R)-pantoate and beta-alanine
Step 1 of 1: pantoate--beta-alanine ligase (AMP-forming) (EC 6.3.2.1). Genes: panC (DDZ15_13545, A0A316TM12)
  (R)-pantoate + beta-alanine + ATP = (R)-pantothenate + AMP + diphosphate + H(+) [RHEA:10912]
